Hippo signaling pathway - multiple species - Gadus morhua (Atlantic cod)
KEGG pathway gmh04392
Organism: Gadus morhua (Atlantic cod) (Eukaryotes > Animals > Fishes > other Teleostei)
Genes are placed on KEGG's reference pathway by orthology. The organism may not use every step.
Class: Environmental Information Processing > Signal transduction

Interactions and regulation (reference wiring, genes placed by orthology):
- dchs2/dchs1 indirectly activates the complex of wwc1 + frmd6.
- fat4/115528750 [FAT4] indirectly activates the complex of wwc1 + frmd6.
- csnk1e indirectly activates the complex of wwc1 + frmd6.
- wwc1 indirectly activates sav1.
- ajuba/limd1a/wtip inhibits sav1 and lats2/lats1.
- lats2/lats1 inhibits yap1/wwtr1/115546553 [YAP1] by phosphorylation.
- yap1/wwtr1/115546553 [YAP1] binds tead3a group (tead3a, tead4, tead1a, tead3b, tead1b).
- dchs2/dchs1 indirectly activates wwc1.
- fat4/115528750 [FAT4] indirectly activates wwc1.
- csnk1e indirectly activates wwc1.
- wwc1 indirectly activates sav1.
- lats2/lats1 inhibits yap1/115546553 [YAP1] by phosphorylation.
- yap1/115546553 [YAP1] binds tead3a group.
- lats2/lats1 inhibits yap1/115546553 [YAP1].
- pak1 indirectly activates tead3a group.

Genes:
- pak1 (115561246): (RefSeq) serine\/threonine-protein kinase PAK 1 [K04409; EC 2.7.11.1]
- lats2 (115533141): serine/threonine-protein kinase LATS1/2 [K08791; EC 2.7.11.1]
- lats1 (115534087): serine/threonine-protein kinase LATS1/2 [K08791; EC 2.7.11.1]
- csnk1e (115561318): casein kinase 1, epsilon [K08960; EC 2.7.11.1]
- tead3a (115540251): transcriptional enhancer factor [K09448]
- tead4 (115550896): transcriptional enhancer factor [K09448]
- tead1a (115551299): transcriptional enhancer factor [K09448]
- tead3b (115556885): transcriptional enhancer factor [K09448]
- tead1b (115558239): transcriptional enhancer factor [K09448]
- rassf1 (115539476): Ras association domain-containing protein 1 [K09850]
- rassf1 (115557012): Ras association domain-containing protein 1 [K09850]
- rassf2b (115545340): Ras association domain-containing protein 2/4 [K09851]
- rassf4a (115560406): Ras association domain-containing protein 2/4 [K09851]
- rassf6 (115532446): Ras association domain-containing protein 6 [K09854]
- dchs2 (115540970): (RefSeq) LOW QUALITY PROTEIN: protocadherin-23 [K16507]
- dchs1 (115561067): (RefSeq) protocadherin-16 [K16507]
- 115528750: protocadherin Fat 4-like [K16669]
- fat4 (115552125): (RefSeq) protocadherin Fat 4 [K16669]
- ajuba (115529681): LIM domain-containing protein ajuba-like [K16682]
- limd1a (115545398): (RefSeq) LIM domain-containing protein 1 [K16682]
- wtip (115558424): Wilms tumor protein 1-interacting protein homolog [K16682]
- wwc1 (115546895): protein KIBRA [K16685]
- sav1 (115544073): scaffold protein salvador [K16686]
- 115546553: transcriptional coactivator YAP1 [K16687]
- yap1 (115561260): transcriptional coactivator YAP1 [K16687]
- wwtr1 (115555411): WW domain-containing transcription regulator protein 1 [K16820]
- frmd6 (115544214): FERM domain-containing protein 6 [K16822]
